Organism: Candidatus Babela massiliensis 673862, genome GCF_000513475.1 (Other_Bacteria); 11 of 21 orthologous groups of one pathway present.

- TufA, Translation elongation factor EF-Tu, a GTPase (COG0050): BABL1_RS02055 (WP_023791762.1, 396 aa)
- Pth, Peptidyl-tRNA hydrolase (COG0193; EC 3.1.1.29): BABL1_RS03880 (WP_023792665.1, 180 aa)
  an N-acyl-L-alpha-aminoacyl-tRNA + H2O = an N-acyl-L-amino acid + a tRNA + H(+)
- PrfA, Protein chain release factor RF1 (COG0216): BABL1_RS04670 (WP_023792999.1, 363 aa)
- Efp, Translation elongation factor P (EF-P)/translation initiation factor 5A (eIF-5A) (COG0231): BABL1_RS03930 (WP_023792687.1, 187 aa)
- Tsf, Translation elongation factor EF-Ts (COG0264): BABL1_RS00860 (WP_023791205.1, 196 aa)
- InfC, Translation initiation factor IF-3 (COG0290): BABL1_RS00735 (WP_023791158.1, 181 aa)
- InfA, Translation initiation factor IF-1 (COG0361): BABL1_RS01935 (WP_023791699.1, 76 aa)
- FusA, Translation elongation factor EF-G, a GTPase (COG0480): BABL1_RS02060 (WP_023791765.1, 687 aa)
- InfB, Translation initiation factor IF-2, a GTPase (COG0532): BABL1_RS03010 (WP_023792225.1, 682 aa)
- PrfB, Protein chain release factor PrfB (COG1186): BABL1_RS02330 (WP_023791876.1, 361 aa)
- eRF1, Peptide chain release factor 1 (eRF1) (COG1503): BABL1_RS00120 (WP_023790907.1, 370 aa)
Not found in this genome: SUI1 (COG0023), SUI2 (COG1093), GCD2 (COG1184), GCD7 (COG1601), TIF6 (COG1976), EFB1 (COG2092), SelB (COG3276), PrfC (COG4108), TEF1 (COG5256), GCD11 (COG5257)

Pathway or system: Translation factors.
